Cytoskeleton organisation > nuclear dynamics > nuclear envelope to cytoskeleton bridging > actin cytoskeleton connecting factor (SINE)
Marchantia polymorpha, MapMan bin assignment (PLAZA 5.0)

Identifier: 20.4.1.1
Parent bin: Cytoskeleton organisation > nuclear dynamics > nuclear envelope to cytoskeleton bridging

Genes assigned to this bin (1):
- Mapoly0001s0286
